sucrose biosynthesis II in Scytosiphon promiscuus
Subsystem of 16bestgem Scytosiphon promiscuus MALE, a genome-scale metabolic model of Scytosiphon promiscuus. It holds 5 reactions and 22 genes.

reaction | equation | compartment | EC | gene rule | PMID
UTP:alpha-D-glucose-1-phosphate uridylyltransferase | UTP + α-D-glucopyranose 1-phosphate + H+ <=> UDP-α-D-glucose + diphosphate | cytosol | - | (S_promiscuus_M_contig20_5825_1) or (S_promiscuus_M_contig31_9950_1) or (S_promiscuus_M_contig25_7391_1) or (S_promiscuus_M_contig23_6792_1) or (S_promiscuus_M_contig5_14784_1) or (S_promiscuus_M_contig7_17432_1) or (S_promiscuus_M_contig20_5825_1 and S_promiscuus_M_contig31_9950_1) or (S_promiscuus_M_contig2_5409_1) | -
ATP:D-glucose 6-phosphotransferase | D-glucopyranose + ATP => D-glucopyranose 6-phosphate + ADP + H+ | cytosol | - | (S_promiscuus_M_contig13_2356_1) or (S_promiscuus_M_contig8_17960_1) or (S_promiscuus_M_contig28_8276_1) or (S_promiscuus_M_contig45_13600_1) or (S_promiscuus_M_contig22_6559_1) | -
alpha-D-Glucose 1-phosphate 1,6-phosphomutase | α-D-glucopyranose 1-phosphate <=> D-glucopyranose 6-phosphate | cytosol | - | (S_promiscuus_M_contig9_19002_1) or (S_promiscuus_M_contig23_6792_1) or (S_promiscuus_M_contig21_6187_1) or (S_promiscuus_M_contig74_17720_1) or (S_promiscuus_M_contig2_5103_1) or (S_promiscuus_M_contig6_16420_1) | -
beta-D-Glucose 6-phosphate ketol-isomerase | α-D-glucose 6-phosphate <=> β-D-fructofuranose 6-phosphate | cytosol | - | (S_promiscuus_M_contig18_4293_1) or (S_promiscuus_M_contig46_13898_1) or (S_promiscuus_M_contig12_1845_1) or (S_promiscuus_M_contig21_6187_1) or (S_promiscuus_M_contig12_1845_1 and S_promiscuus_M_contig46_13898_1) | -
RXN-14354 | a plant soluble heteroglycan + D-glucopyranose <=> a plant soluble heteroglycan + maltose | cytosol | - | (S_promiscuus_M_contig41_13103_1 and S_promiscuus_M_contig41_13102_1) or (S_promiscuus_M_contig41_13103_1) or (S_promiscuus_M_contig41_13102_1) | -

Genes: S_promiscuus_M_contig20_5825_1, S_promiscuus_M_contig31_9950_1, S_promiscuus_M_contig25_7391_1, S_promiscuus_M_contig23_6792_1, S_promiscuus_M_contig5_14784_1, S_promiscuus_M_contig7_17432_1, S_promiscuus_M_contig2_5409_1, S_promiscuus_M_contig13_2356_1, S_promiscuus_M_contig8_17960_1, S_promiscuus_M_contig28_8276_1, S_promiscuus_M_contig45_13600_1, S_promiscuus_M_contig22_6559_1, S_promiscuus_M_contig18_4293_1, S_promiscuus_M_contig46_13898_1, S_promiscuus_M_contig12_1845_1, S_promiscuus_M_contig21_6187_1, S_promiscuus_M_contig9_19002_1, S_promiscuus_M_contig74_17720_1, S_promiscuus_M_contig2_5103_1, S_promiscuus_M_contig6_16420_1, S_promiscuus_M_contig41_13103_1, S_promiscuus_M_contig41_13102_1